Organism: Limosa lapponica baueri. Proteins placed by automatic annotation (unreviewed entries).

Member: cholesterol monooxygenase (side-chain-cleaving) (EC 1.14.15.6). Genes: llap_20810 (A0A2I0T515)
  6 reduced [adrenodoxin] + cholesterol + 3 O2 + 6 H(+) = 4-methylpentanal + pregnenolone + 6 oxidized [adrenodoxin] + 4 H2O [RHEA:35739]

Pathway: C21-steroid hormone metabolism (lipid metabolism) in Limosa lapponica baueri.
